3',5'-cyclic AMP degradation in Spizaetus tyrannus

Class: Purine metabolism. Proteins placed by automatic annotation (unreviewed entries).

Sub-pathway: AMP from 3',5'-cyclic AMP
Step 1 of 1: 3',5'-cyclic-AMP phosphodiesterase (EC 3.1.4.53). Genes: Pde4d_0 (SPITYR_R02675, A0A7L0BSY3), Pde4b (SPITYR_R09798, A0A7L0C5T2), Pde8b (SPITYR_R05634, A0A7L0C663), Pde4d_1 (SPITYR_R11652, A0A7L0CFI8)
  3',5'-cyclic AMP + H2O = AMP + H(+) [RHEA:25277]
